Organism: Sphaerochaeta halotolerans. Proteins placed by automatic annotation (unreviewed entries).

Member: N-acylneuraminate cytidylyltransferase (EC 2.7.7.43). Genes: DYP60_13275 (A0A372MD54)
  an N-acylneuraminate + CTP = a CMP-N-acyl-beta-neuraminate + diphosphate [RHEA:11344]

Pathway: N-acetylneuraminate metabolism (amino-sugar metabolism) in Sphaerochaeta halotolerans.
